A KEGG organism pathway
Organism: Rathayibacter tanaceti (Prokaryotes > Bacteria > Actinomycetota > Rathayibacter)
Genes are placed on KEGG's reference pathway by orthology. The organism may not use every step.
Only part of this genome's gene assignments is listed here.

Genes:
GSU10_01235: ATP-dependent DNA ligase [K01971; EC 6.5.1.1]
GSU10_04375: Ku protein [K10979]

This pathway is Non-homologous end-joining - Rathayibacter tanaceti.
KEGG pathway rte03450
Class: Genetic Information Processing > Replication and repair

Nonhomologous end joining (NHEJ) eliminates DNA double-strand breaks (DSBs) by direct ligation. NHEJ involves binding of the KU heterodimer to double-stranded DNA ends, recruitment of DNA-PKcs (MRX complex in yeast), processing of ends, and recruitment of the DNA ligase IV (LIG4)-XRCC4 complex, which brings about ligation. A recent study shows that bacteria accomplish NHEJ using just two proteins (Ku and DNA ligase), whereas eukaryotes require many factors. NHEJ repairs DSBs at all stages of the cell cycle, bringing about the ligation of two DNA DSBs without the need for sequence homology, and so is error-prone.
